Pathway: Carbapenem biosynthesis - Treponema primitia
KEGG pathway tpi00332
Organism: Treponema primitia (Prokaryotes > Bacteria > Spirochaetota > Treponema)
The steps and any description are KEGG's general ones. This genome's genes are matched to them by orthology.
Class: Metabolism > Biosynthesis of other secondary metabolites

Reactions:
* L-Glutamate => L-Glutamyl 5-phosphate. ATP + L-Glutamate <=> ADP + L-Glutamyl 5-phosphate (R00239, EC 2.7.2.11). Catalysed by glutamate 5-kinase: proB (TREPR_0149).
* L-Glutamyl 5-phosphate => L-Glutamate 5-semialdehyde. L-Glutamate 5-semialdehyde + Orthophosphate + NADP+ <=> L-Glutamyl 5-phosphate + NADPH + H+ (R03313, EC 1.2.1.41). Catalysed by glutamate-5-semialdehyde dehydrogenase: proA (TREPR_0148).
